DTTP biosynthesis in Microvirga thermotolerans

Class: Pyrimidine metabolism. Proteins placed by automatic annotation (unreviewed entries).

Member: thymidylate synthase (EC 2.1.1.45). Genes: thyA (GDR74_07140, A0A5P9JWJ4)
  dUMP + (6R)-5,10-methylene-5,6,7,8-tetrahydrofolate = 7,8-dihydrofolate + dTMP [RHEA:12104]
